One subsystem of EMBL GEMs Parasaccharibacter apium G7 7 3c, a genome-scale metabolic model of Parasaccharibacter apium G7 7 3c: 48 reactions and 30 genes.
The model file names no subsystems; reactions are grouped by the subsystem or pathway that their identifiers have in BiGG, VMH, KEGG or MetaCyc, so a group may be only a fragment of its pathway.

- Adenosine + H+ + H2O => Inosine + Ammonium in the cytosol. Adenosine deaminase (EC 3.5.4.4), encoded by WP_081562717.1.
- ATP + Inosine => ADP + H+ + IMP in the cytosol. Insosine kinase (EC 2.7.1.73), no gene assigned.
- AMP + ATP <=> 2 ADP in the cytosol. Adenylate kinase (EC 2.7.4.3), encoded by WP_043557861.1.
- AMP + GTP <=> ADP + GDP in the cytosol. Adentylate kinase (GTP) (EC 2.7.4.4), encoded by WP_043557861.1.
- ATP => CAMP + Diphosphate in the cytosol. Adenylate cyclase (EC 4.6.1.1), encoded by WP_081563477.1.
- CAMP + H2O => AMP + H+ in the cytosol. 3',5'-cyclic-nucleotide phosphodiesterase (EC 3.1.4.53), encoded by WP_081562850.1.
- Adenosine + ATP => ADP + AMP + H+ in the cytosol. Adenosine kinase (EC 2.7.1.74), encoded by WP_043557861.1 or WP_043558069.1.
- Adenine + 5-Phospho-alpha-D-ribose 1-diphosphate => AMP + Diphosphate in the cytosol. Adenine phosphoribosyltransferase (EC 2.4.2.8), encoded by WP_043558665.1.
- ATP + H+ + H2O => ITP + Ammonium in the cytosol. ATP amine hydrolysis (spontaneous) (EC 3.5.4.18), spontaneous (no gene).
- AMP + ITP <=> ADP + IDP in the cytosol. Adentylate kinase (ITP), encoded by WP_043557861.1.
- H2O + ITP => H+ + IMP + Diphosphate in the cytosol. Nucleoside triphosphate pyrophosphorylase (itp) (EC 3.6.1.8), encoded by WP_081563353.1.
- Cytosine + H+ + H2O => Ammonium + Uracil in the cytosol. Cytosine deaminase (EC 3.5.4.1), encoded by WP_081563393.1.
- ATP + CMP <=> ADP + CDP in the cytosol. Cytidylate kinase (CMP) (EC 2.7.4.25), encoded by WP_043558427.1 or WP_043560680.1.
- ATP + CDP <=> ADP + CTP in the cytosol. Nucleoside-diphosphate kinase (ATP:CDP) (EC 2.7.4.6), encoded by WP_043560494.1.
- CTP + H2O => CMP + H+ + Diphosphate in the cytosol. Nucleoside triphosphate pyrophosphorylase (ctp) (EC 3.6.1.8), encoded by WP_043560701.1.
- CDP + Reduced thioredoxin => DCDP + H2O + Oxidized thioredoxin in the cytosol. Ribonucleoside-diphosphate reductase (CDP) (EC 1.17.4.1), encoded by WP_043558061.1 or (WP_043560021.1 and WP_043560023.1).
- ATP + DCMP <=> ADP + DCDP in the cytosol. Cytidylate kinase (dCMP) (EC 2.7.4.25), encoded by WP_043558427.1 or WP_043560680.1.
- ATP + DCDP <=> ADP + DCTP in the cytosol. Nucleoside-diphosphate kinase (ATP:dCDP) (EC 2.7.4.6), encoded by WP_043560494.1.
- DCTP + H+ + H2O => DUTP + Ammonium in the cytosol. DCTP deaminase (EC 3.5.4.13), encoded by WP_043558674.1.
- DUTP + H2O => DUMP + H+ + Diphosphate in the cytosol. DUTP diphosphatase (EC 3.6.1.23), encoded by WP_081563156.1.
- ATP + DUDP <=> ADP + DUTP in the cytosol. Nucleoside-diphosphate kinase (ATP:dUDP) (EC 2.7.4.6), encoded by WP_043560494.1.
- DCTP + H2O => DCMP + H+ + Diphosphate in the cytosol. Nucleoside triphosphate pyrophosphorylase (dctp) (EC 3.6.1.65), encoded by WP_043560701.1.
- ATP + DAMP <=> ADP + DADP in the cytosol. Deoxyadenylate kinase (EC 2.7.4.3), encoded by WP_043557861.1 or WP_081563422.1.
- ATP + DADP <=> ADP + DATP in the cytosol. Nucleoside-diphosphate kinase (ATP:dADP) (EC 2.7.4.6), encoded by WP_043560494.1.
- 2 GTP => 2 Diphosphate + Cyclic diguanosine monophosphate in the cytosol. Diguanylate cyclase, encoded by WP_043558224.1 or WP_081562474.1 or WP_081562827.1 or WP_081562944.1 or WP_081563253.1 or WP_081563419.1.
- ATP + DTMP <=> ADP + DTDP in the cytosol. DTMP kinase (EC 2.7.4.9), encoded by WP_081563206.1.
- ATP + DTDP <=> ADP + DTTP in the cytosol. Nucleoside-diphosphate kinase (ATP:dTDP) (EC 2.7.4.6), encoded by WP_043560494.1.
- ATP + Guanosine => ADP + GMP + H+ in the cytosol. Guanosine kinase (EC 2.7.1.73), no gene assigned.
- ATP + GMP <=> ADP + GDP in the cytosol. Guanylate kinase (GMP:ATP) (EC 2.7.4.8), encoded by WP_043559423.1.
- GTP + 2 H2O => GMP + 2 H+ + 2 Phosphate in the cytosol. GTP diphosphohydrolase (EC 3.6.1.5), encoded by WP_081563004.1.
- GTP + H+ + H2O => Ammonium + XTP in the cytosol. GTP amine hydrolysis (spontaneous), spontaneous (no gene).
- H2O + XTP => H+ + Diphosphate + Xanthosine 5'-phosphate in the cytosol. Nucleoside triphosphate pyrophosphorylase (xtp) (EC 3.6.1.66), encoded by WP_081563353.1.
- Guanine + 5-Phospho-alpha-D-ribose 1-diphosphate => GMP + Diphosphate in the cytosol. Guanine phosphoribosyltransferase (EC 2.4.2.8), encoded by WP_043558665.1 or WP_081563261.1.
- Hypoxanthine + 5-Phospho-alpha-D-ribose 1-diphosphate => IMP + Diphosphate in the cytosol. Hypoxanthine phosphoribosyltransferase (Hypoxanthine) (EC 2.4.2.8), encoded by WP_081563261.1.
- H2O + 5-Phosphoguanylyl(3->5)guanosine => 2 GMP + H+ in the cytosol. Linear diguanylate phosphodiesterase, no gene assigned.
- ATP + GDP <=> ADP + GTP in the cytosol. Nucleoside-diphosphate kinase (ATP:GDP) (EC 2.7.4.6), encoded by WP_043560494.1.
- ATP + UDP <=> ADP + UTP in the cytosol. Nucleoside-diphosphate kinase (ATP:UDP) (EC 2.7.4.6), encoded by WP_043560494.1.
- ATP + H+ + Nicotinate D-ribonucleotide <=> Deamino-NAD+ + Diphosphate in the cytosol. Nicotinate-nucleotide adenylyltransferase (EC 2.7.7.18), encoded by WP_081562467.1.
- GTP + H2O => GMP + H+ + Diphosphate in the cytosol. Nucleoside triphosphate pyrophosphorylase (gtp) (EC 3.6.1.8), encoded by WP_043560701.1.
- ADP + Reduced thioredoxin => DADP + H2O + Oxidized thioredoxin in the cytosol. Ribonucleoside-diphosphate reductase (ADP) (EC 1.17.4.1), encoded by WP_043558061.1 or (WP_043560021.1 and WP_043560023.1).
- GDP + Reduced thioredoxin => DGDP + H2O + Oxidized thioredoxin in the cytosol. Ribonucleoside-diphosphate reductase (GDP) (EC 1.17.4.1), encoded by WP_043558061.1 or (WP_043560021.1 and WP_043560023.1).
- ATP + DGMP <=> ADP + DGDP in the cytosol. Deoxyguanylate kinase (dGMP:ATP) (EC 2.7.4.8), encoded by WP_043559423.1.
- ATP + DGDP <=> ADP + DGTP in the cytosol. Nucleoside-diphosphate kinase (ATP:dGDP) (EC 2.7.4.6), encoded by WP_043560494.1.
- DGTP + H2O => DGMP + H+ + Diphosphate in the cytosol. Nucleoside triphosphate pyrophosphorylase (dgtp) (EC 3.6.1.19), encoded by WP_043560701.1.
- DGTP + H2O => Deoxyguanosine + Inorganic triphosphate in the cytosol. Nucleoside triphosphate tripolyhydrolase (EC 3.1.5.1), encoded by WP_081562981.1.
- Reduced thioredoxin + UDP => DUDP + H2O + Oxidized thioredoxin in the cytosol. Ribonucleoside-diphosphate reductase (UDP) (EC 1.17.4.1), encoded by WP_043558061.1 or (WP_043560021.1 and WP_043560023.1).
- ATP + UMP <=> ADP + UDP in the cytosol. UMP kinase (EC 2.7.4.4), encoded by WP_043558427.1 or WP_043560680.1.
- 5-Phospho-alpha-D-ribose 1-diphosphate + Xanthine => Diphosphate + Xanthosine 5'-phosphate in the cytosol. Xanthine phosphoribosyltransferase (EC 2.4.2.8), encoded by WP_081563261.1.

Genes: WP_081562717.1, WP_043557861.1, WP_081563477.1, WP_043558069.1, WP_043558665.1, WP_081563393.1, WP_043558427.1, WP_043560680.1, WP_081563422.1, WP_043558674.1, WP_043559423.1, WP_043558224.1, WP_081562474.1, WP_081562827.1, WP_081562944.1, WP_081563253.1, WP_081563419.1, WP_081563206.1, WP_081563156.1, WP_081563004.1, WP_081563261.1, WP_043560494.1, WP_081562467.1, WP_043560701.1, WP_081563353.1, WP_081562981.1, WP_081562850.1, WP_043558061.1, WP_043560021.1, WP_043560023.1

Subsystem: Nucleotide Salvage Pathway